Alanine, aspartate and glutamate metabolism - Haloferax denitrificans MBLA0123
KEGG pathway hdr00250
Organism: Haloferax denitrificans MBLA0123
The steps and any description are KEGG's general ones. This genome's genes are matched to them by orthology.
Only part of this genome's gene assignments is listed here.
Class: Metabolism > Amino acid metabolism

Reactions:
L-Glutamate <=> Ammonia + 2-Oxoglutarate. L-Glutamate + NAD+ + H2O <=> 2-Oxoglutarate + Ammonia + NADH + H+ (R00243, EC 1.4.1.3). Catalysed by glutamate dehydrogenase (NAD(P)+): gdhB (ACOZ39_16460).
L-Glutamate <=> Ammonia + 2-Oxoglutarate. L-Glutamate + NADP+ + H2O <=> 2-Oxoglutarate + Ammonia + NADPH + H+ (R00248, EC 1.4.1.3). Catalysed by glutamate dehydrogenase (NAD(P)+): gdhB.
